lotaustralin degradation

Organism: Manihot esculenta
Source: CassavaCyc table of unknown date (computationally predicted pathway/genome database)

Identifier: PWY-6002
Pathway class: Cyanogenic Glucoside Degradation
Linked pathways: hydrogen cyanide -> cyanide detoxification I
Expected taxonomic range: Papaveraceae; Linaceae; Fabaceae; Euphorbiaceae; Asteraceae
Expected taxonomic range: Papaveraceae; Linaceae; Fabaceae; Euphorbiaceae; Asteraceae
References: PMID 18467457

Summary (from the reference record of this pathway):
Lotaustralin is a plant cyanogenic glycoside, β-glycosides of α-hydroxinitriles. Under pathogen or herbivore attacks, cyanogenic glycosides are cleaved by plant beta-glucosidases to release the toxic hydrogen cyanide which serves as the first line of chemical defense. Bioactivation of lotaustraline, is best characterized in lotus where lotaustralin is the major cyanogenic glycosides accumulated in the leaves. This pathway is analogous to linamarin degradation and dhurrin degradation. Two homologous genes encoding beta-glucosidases responsible for lotaustralin degradation in the leaves have been cloned from Lotus japonicus. The alpha-hydroxynitrilase catalyzing the second reaction has not been characterized in this plant.

Steps:
1. lotaustralin + H2O => (2R)-2-hydroxy-2-methylbutanenitrile + D-glucopyranose (EC 3.2.1.21; RXN-9674)
   enzyme: "lotustralinase (β-glucosidase)", encoded by Manes.06G169000, Manes.10G149700, Manes.14G014600, Manes.14G014700
2. (2R)-2-hydroxy-2-methylbutanenitrile => hydrogen cyanide + butan-2-one (EC 4.1.2.46; RXN-11733)
   no enzyme is linked to this step in the database

Genes (4): Manes.06G169000, Manes.10G149700, Manes.14G014600, Manes.14G014700
